L-serine biosynthesis in Natribacillus halophilus

Class: Amino-acid biosynthesis. Proteins placed by automatic annotation (unreviewed entries).

Sub-pathway: L-serine from 3-phospho-D-glycerate
Step 1 of 3: phosphoglycerate dehydrogenase (EC 1.1.1.95); 2-oxoglutarate reductase (EC 1.1.1.399). Genes: SAMN04488123_101192 (A0A1G8JEV5)
  (2R)-3-phosphoglycerate + NAD(+) = 3-phosphooxypyruvate + NADH + H(+) [RHEA:12641]
  (R)-2-hydroxyglutarate + NAD(+) = 2-oxoglutarate + NADH + H(+) [RHEA:49612]
Step 2 of 3: phosphoserine transaminase (EC 2.6.1.52). Genes: serC (SAMN04488123_10770, A0A1G8NWJ9)
  O-phospho-L-serine + 2-oxoglutarate = 3-phosphooxypyruvate + L-glutamate [RHEA:14329]
  4-(phosphooxy)-L-threonine + 2-oxoglutarate = (R)-3-hydroxy-2-oxo-4-phosphooxybutanoate + L-glutamate [RHEA:16573]
